Sulfur metabolism - Paenisporosarcina cavernae
KEGG pathway paek00920
Organism: Paenisporosarcina cavernae (Prokaryotes > Bacteria > Bacilli > Paenisporosarcina)
Projected from a reference pathway through KEGG orthologs, so not all of it need apply to this organism.
Only part of this genome's gene assignments is listed here.
Class: Metabolism > Energy metabolism

## Cysteine biosynthesis, serine => cysteine (module M00021, complete in this genome)
1. L-Serine => O-Acetyl-L-serine. L-Serine + Acetyl-CoA <=> O-Acetyl-L-serine + CoA (R00586, EC 2.3.1.30). Catalysed by serine O-acetyltransferase: cysE (D3873_12675).
2. O-Acetyl-L-serine + Hydrogen sulfide => L-Cysteine. O-Acetyl-L-serine + Hydrogen sulfide <=> L-Cysteine + Acetate (R00897, EC 2.5.1.47). Catalysed by cysteine synthase: cysK (D3873_00950), cysK (D3873_12990).

## Modules complete in this genome
  Cysteine biosynthesis, serine => cysteine (M00021)
